Fatty acid biosynthesis in Solea senegalensis

Class: Lipid metabolism. Proteins placed by automatic annotation (unreviewed entries).

Member: very-long-chain 3-oxoacyl-CoA synthase (EC 2.3.1.199). Genes: Elovl4a (A0A5Q0QP44), Elovl4b (A0A5Q0QSC0)
  a very-long-chain acyl-CoA + malonyl-CoA + H(+) = a very-long-chain 3-oxoacyl-CoA + CO2 + CoA [RHEA:32727]
